A KEGG organism pathway
Organism: Thermoanaerobacterium thermosaccharolyticum DSM 571 (Prokaryotes > Bacteria > Clostridia > Thermoanaerobacterium)
Derived from the reference map by orthology, which does not show that the pathway is active here.

[Reaction sequence 1]
1) UMP <=> UDP. ATP + UMP <=> ADP + UDP (R00158, EC 2.7.4.22). Catalysed by uridylate kinase: Tthe_1423.
2) UDP <=> UTP. ATP + UDP <=> ADP + UTP (R00156, EC 2.7.4.6). Catalysed by nucleoside-diphosphate kinase: Tthe_1025.
3) UTP => CTP. ATP + UTP + Ammonia <=> ADP + Orthophosphate + CTP (R00571, EC 6.3.4.2). Catalysed by CTP synthase: Tthe_2587. Alternatively: ATP + UTP + L-Glutamine + H2O <=> ADP + Orthophosphate + CTP + L-Glutamate (R00573, EC 6.3.4.2). Catalysed by CTP synthase: Tthe_2587.
4) CTP <=> CDP. ATP + CDP <=> ADP + CTP (R00570, EC 2.7.4.6). Catalysed by nucleoside-diphosphate kinase: Tthe_1025.

[Reaction sequence 2]
1) L-Glutamine => Carbamoyl phosphate. 2 ATP + L-Glutamine + HCO3- + H2O <=> 2 ADP + Orthophosphate + L-Glutamate + Carbamoyl phosphate (R00575, EC 6.3.5.5). Catalysed by carbamoyl-phosphate synthase large subunit: Tthe_0245; carbamoyl-phosphate synthase small subunit: Tthe_0244.
2) Carbamoyl phosphate => N-Carbamoyl-L-aspartate. Carbamoyl phosphate + L-Aspartate <=> Orthophosphate + N-Carbamoyl-L-aspartate (R01397, EC 2.1.3.2). Catalysed by aspartate carbamoyltransferase catalytic subunit: Tthe_1544.
3) N-Carbamoyl-L-aspartate <=> (S)-Dihydroorotate. (S)-Dihydroorotate + H2O <=> N-Carbamoyl-L-aspartate (R01993, EC 3.5.2.3). Catalysed by dihydroorotase: Tthe_1543, Tthe_1683.
4) (S)-Dihydroorotate <=> Orotate. (S)-Dihydroorotate + NAD+ <=> Orotate + H+ + NADH (R01869, EC 1.3.1.14). Catalysed by dihydroorotate dehydrogenase electron transfer subunit: Tthe_1541; dihydroorotate dehydrogenase (NAD+) catalytic subunit: Tthe_1540.
5) Orotate + 5-Phospho-alpha-D-ribose 1-diphosphate <=> Orotidine 5'-phosphate. Orotidine 5'-phosphate + Diphosphate <=> Orotate + 5-Phospho-alpha-D-ribose 1-diphosphate (R01870, EC 2.4.2.10). Catalysed by orotate phosphoribosyltransferase: Tthe_1539.
6) Orotidine 5'-phosphate => UMP. Orotidine 5'-phosphate <=> UMP + CO2 (R00965, EC 4.1.1.23). Catalysed by orotidine-5'-phosphate decarboxylase: Tthe_1542.

[Reaction sequence 3 (genes listed for only part of it)]
1) UDP => dUDP. dUDP + Thioredoxin disulfide + H2O <=> Thioredoxin + UDP (R02018, EC 1.17.4.1). Catalysed by ribonucleoside-diphosphate reductase alpha chain: Tthe_0390.
2) dUDP <=> dUTP. ATP + dUDP <=> ADP + dUTP (R02331, EC 2.7.4.6). Catalysed by nucleoside-diphosphate kinase: Tthe_1025.
3) dUTP => dUMP. dUTP + H2O <=> dUMP + Diphosphate (R02100, EC 3.6.1.23). Catalysed by dUTP diphosphatase: Tthe_1400.
4) dUMP => dTMP. Reaction R02101 or R06613. No gene is listed for this step.
5) dTMP => dTDP. ATP + dTMP <=> ADP + dTDP (R02094, EC 2.7.4.9). Catalysed by dTMP kinase: Tthe_0077.
6) dTDP <=> dTTP. ATP + dTDP <=> ADP + dTTP (R02093, EC 2.7.4.6). Catalysed by nucleoside-diphosphate kinase: Tthe_1025.

[Reaction sequence 4]
1) ADP => dADP. dADP + Thioredoxin disulfide + H2O <=> Thioredoxin + ADP (R02017, EC 1.17.4.1). Catalysed by ribonucleoside-diphosphate reductase alpha chain: Tthe_0390.
2) dADP => dATP. ATP + dADP <=> ADP + dATP (R01137, EC 2.7.4.6). Catalysed by nucleoside-diphosphate kinase: Tthe_1025.
3) New starting compound: GDP => dGDP. dGDP + Thioredoxin disulfide + H2O <=> GDP + Thioredoxin (R02019, EC 1.17.4.1). Catalysed by ribonucleoside-diphosphate reductase alpha chain: Tthe_0390.
4) dGDP => dGTP. ATP + dGDP <=> ADP + dGTP (R01857, EC 2.7.4.6). Catalysed by nucleoside-diphosphate kinase: Tthe_1025.
5) New starting compound: CDP => dCDP. dCDP + Thioredoxin disulfide + H2O <=> Thioredoxin + CDP (R02024, EC 1.17.4.1). Catalysed by ribonucleoside-diphosphate reductase alpha chain: Tthe_0390.
6) dCDP <=> dCTP. ATP + dCDP <=> ADP + dCTP (R02326, EC 2.7.4.6). Catalysed by nucleoside-diphosphate kinase: Tthe_1025.
7) New starting compound: UDP => dUDP. Reaction R02018 (Tthe_0390), as in step 1 of reaction sequence 3.
8) dUDP <=> dUTP. Reaction R02331 (Tthe_1025), as in step 2 of reaction sequence 3.

[Further reactions]
* Uracil => UMP. UMP + Diphosphate <=> Uracil + 5-Phospho-alpha-D-ribose 1-diphosphate (R00966, EC 2.4.2.9). Catalysed by uracil phosphoribosyltransferase: Tthe_2529; pyrimidine operon attenuation protein / uracil phosphoribosyltransferase: Tthe_1545.
* UMP => Uridine. UMP + H2O <=> Uridine + Orthophosphate (R00963, EC 3.1.3.5). Catalysed by 5'/3'-nucleotidase: Tthe_1355; 2',3'-cyclic-nucleotide 2'-phosphodiesterase / 3'-nucleotidase / 5'-nucleotidase: Tthe_2345.
* Uridine => UMP. ATP + Uridine <=> ADP + UMP (R00964, EC 2.7.1.48). Catalysed by uridine kinase: Tthe_2037.
* Uracil <=> Pseudouridine 5'-phosphate. Uracil + D-Ribose 5-phosphate <=> Pseudouridine 5'-phosphate + H2O (R01055, EC 4.2.1.70). Catalysed by pseudouridylate synthase: Tthe_1698.
* Uridine => UMP. UTP + Uridine <=> UDP + UMP (R00967). Catalysed by uridine kinase: Tthe_2037.
* Uridine => UMP. GTP + Uridine <=> GDP + UMP (R00968, EC 2.7.1.48). Catalysed by uridine kinase: Tthe_2037.
* Uridine => UMP. ITP + Uridine <=> IDP + UMP (R00970). Catalysed by uridine kinase: Tthe_2037.
* Uridine <=> Uracil. Uridine + Orthophosphate <=> Uracil + alpha-D-Ribose 1-phosphate (R01876, EC 2.4.2.2, 2.4.2.3). Catalysed by pyrimidine-nucleoside phosphorylase: Tthe_2232; uridine phosphorylase: Tthe_1705.
* Uridine => UMP. dGTP + Uridine <=> dGDP + UMP (R01880). Catalysed by uridine kinase: Tthe_2037.
* Uridine => UMP. dTTP + Uridine <=> dTDP + UMP (R02097). Catalysed by uridine kinase: Tthe_2037.
* Uridine => UMP. dCTP + Uridine <=> dCDP + UMP (R02327). Catalysed by uridine kinase: Tthe_2037.
* Uridine => UMP. dUTP + Uridine <=> dUDP + UMP (R02332). Catalysed by uridine kinase: Tthe_2037.
* dUMP => dUDP. ATP + dUMP <=> ADP + dUDP (R02098, EC 2.7.4.9). Catalysed by dTMP kinase: Tthe_0077.
* dUMP => Deoxyuridine. dUMP + H2O <=> Deoxyuridine + Orthophosphate (R02102, EC 3.1.3.5). Catalysed by 5'/3'-nucleotidase: Tthe_1355; 2',3'-cyclic-nucleotide 2'-phosphodiesterase / 3'-nucleotidase / 5'-nucleotidase: Tthe_2345.
* Deoxyuridine => dUMP. ATP + Deoxyuridine <=> ADP + dUMP (R02099, EC 2.7.1.21). Catalysed by thymidine kinase: Tthe_2537.
* Deoxyuridine <=> Uracil. Deoxyuridine + Orthophosphate <=> Uracil + 2-Deoxy-D-ribose 1-phosphate (R02484, EC 2.4.2.2, 2.4.2.3). Catalysed by pyrimidine-nucleoside phosphorylase: Tthe_2232; uridine phosphorylase: Tthe_1705.
* dTMP => Thymidine. dTMP + H2O <=> Thymidine + Orthophosphate (R01569, EC 3.1.3.5). Catalysed by 5'/3'-nucleotidase: Tthe_1355; 2',3'-cyclic-nucleotide 2'-phosphodiesterase / 3'-nucleotidase / 5'-nucleotidase: Tthe_2345.
* Thymidine => dTMP. ATP + Thymidine <=> ADP + dTMP (R01567, EC 2.7.1.21). Catalysed by thymidine kinase: Tthe_2537.
* Thymidine <=> Thymine + 2-Deoxy-D-ribose 1-phosphate. Thymidine + Orthophosphate <=> Thymine + 2-Deoxy-D-ribose 1-phosphate (R01570, EC 2.4.2.2). Catalysed by pyrimidine-nucleoside phosphorylase: Tthe_2232.
* dTTP => dTMP. dTTP + H2O <=> dTMP + Diphosphate (R11323, EC 3.6.1.-). Catalysed by nucleoside triphosphate pyrophosphatase: Tthe_1122.
* UTP => UMP. UTP + H2O <=> UMP + Diphosphate (R00662, EC 3.6.1.-). Catalysed by nucleoside triphosphate pyrophosphatase: Tthe_1122.
* UTP => dUTP. UTP + Formate <=> dUTP + CO2 + H2O (R11635, EC 1.1.98.6). Catalysed by ribonucleoside-triphosphate reductase (formate): Tthe_1943.
* CTP => CMP. CTP + H2O <=> CMP + Diphosphate (R00515, EC 3.6.1.-). Catalysed by nucleoside triphosphate pyrophosphatase: Tthe_1122.
* Cytosine <=> Cytidine. Cytidine + Orthophosphate <=> Cytosine + alpha-D-Ribose 1-phosphate (R02296, EC 2.4.2.2). Catalysed by pyrimidine-nucleoside phosphorylase: Tthe_2232.
* Cytidine => CMP. ATP + Cytidine <=> ADP + CMP (R00513, EC 2.7.1.48). Catalysed by uridine kinase: Tthe_2037.
* CMP => Cytidine. CMP + H2O <=> Cytidine + Orthophosphate (R00511, EC 3.1.3.5). Catalysed by 5'/3'-nucleotidase: Tthe_1355; 2',3'-cyclic-nucleotide 2'-phosphodiesterase / 3'-nucleotidase / 5'-nucleotidase: Tthe_2345.
* Cytidine => CMP. UTP + Cytidine <=> UDP + CMP (R00516). Catalysed by uridine kinase: Tthe_2037.
* CMP <=> CDP. ATP + CMP <=> ADP + CDP (R00512, EC 2.7.4.25). Catalysed by CMP/dCMP kinase: Tthe_1360.
* dCMP => dUMP. dCMP + H2O <=> dUMP + Ammonia (R01663, EC 3.5.4.12). Catalysed by dCMP deaminase: Tthe_2528.
* dCMP => Deoxycytidine. dCMP + H2O <=> Deoxycytidine + Orthophosphate (R01664, EC 3.1.3.5). Catalysed by 5'/3'-nucleotidase: Tthe_1355; 2',3'-cyclic-nucleotide 2'-phosphodiesterase / 3'-nucleotidase / 5'-nucleotidase: Tthe_2345.
* dCMP <=> dCDP. ATP + dCMP <=> ADP + dCDP (R01665, EC 2.7.4.25). Catalysed by CMP/dCMP kinase: Tthe_1360.
* 2'-Deoxy-5-hydroxymethylcytidine-5'-diphosphate => 2'-Deoxy-5-hydroxymethylcytidine-5'-triphosphate. 2'-Deoxy-5-hydroxymethylcytidine-5'-diphosphate + ATP <=> 2'-Deoxy-5-hydroxymethylcytidine-5'-triphosphate + ADP (R00139, EC 2.7.4.6). Catalysed by nucleoside-diphosphate kinase: Tthe_1025.
* Deoxycytidine => Deoxyuridine. Deoxycytidine + H2O <=> Deoxyuridine + Ammonia (R02485, EC 3.5.4.5). Catalysed by cytidine deaminase: Tthe_2234.
* Cytidine => CMP. GTP + Cytidine <=> GDP + CMP (R00517, EC 2.7.1.48). Catalysed by uridine kinase: Tthe_2037.
* Cytidine => CMP. dATP + Cytidine <=> dADP + CMP (R01548). Catalysed by uridine kinase: Tthe_2037.
* Cytidine => Uridine. Cytidine + H2O <=> Uridine + Ammonia (R01878, EC 3.5.4.5). Catalysed by cytidine deaminase: Tthe_2234.
* Cytidine => CMP. dGTP + Cytidine <=> dGDP + CMP (R02091). Catalysed by uridine kinase: Tthe_2037.
* Cytidine => CMP. dCTP + Cytidine <=> dCDP + CMP (R02371). Catalysed by uridine kinase: Tthe_2037.
* Cytidine => CMP. dUTP + Cytidine <=> dUDP + CMP (R02372). Catalysed by uridine kinase: Tthe_2037.
* CTP => dCTP. CTP + Formate <=> dCTP + CO2 + H2O (R11636, EC 1.1.98.6). Catalysed by ribonucleoside-triphosphate reductase (formate): Tthe_1943.
* 2',3'-Cyclic UMP => 3'-UMP. 2',3'-Cyclic UMP + H2O <=> 3'-UMP (R03538, EC 3.1.4.16). Catalysed by 2',3'-cyclic-nucleotide 2'-phosphodiesterase / 3'-nucleotidase / 5'-nucleotidase: Tthe_2345; 2',3'-cyclic-nucleotide 2'-phosphodiesterase: Tthe_1383.
* 3'-UMP => Uridine. 3'-UMP + H2O <=> Uridine + Orthophosphate (R01877, EC 3.1.3.6). Catalysed by 5'/3'-nucleotidase: Tthe_1355; 2',3'-cyclic-nucleotide 2'-phosphodiesterase / 3'-nucleotidase / 5'-nucleotidase: Tthe_2345.
* 2',3'-Cyclic CMP => 3'-CMP. 2',3'-Cyclic CMP + H2O <=> 3'-CMP (R03929, EC 3.1.4.16). Catalysed by 2',3'-cyclic-nucleotide 2'-phosphodiesterase / 3'-nucleotidase / 5'-nucleotidase: Tthe_2345; 2',3'-cyclic-nucleotide 2'-phosphodiesterase: Tthe_1383.
* 3'-CMP => Cytidine. 3'-CMP + H2O <=> Cytidine + Orthophosphate (R02370, EC 3.1.3.6). Catalysed by 5'/3'-nucleotidase: Tthe_1355; 2',3'-cyclic-nucleotide 2'-phosphodiesterase / 3'-nucleotidase / 5'-nucleotidase: Tthe_2345.

[Compounds on the reference map, across all species]
UDP; DNA; RNA; CMP; CTP; L-Glutamine; UTP; Urea; beta-Alanine; UMP; Uracil; CDP; 5-Phospho-alpha-D-ribose 1-diphosphate; Carbamoyl phosphate; Thymine; Thymidine; 3-Oxopropanoate; dCMP; Orotate; Uridine; (S)-Dihydroorotate; dTDP; dTMP; dUMP; Cytosine; Malonate; 5,6-Dihydrouracil; N-Carbamoyl-L-aspartate; dCTP; dTTP; dUTP; Cytidine; Deoxyuridine; 2-Deoxy-D-ribose 1-phosphate; dCDP; Barbiturate; Deoxycytidine; 3',5'-Cyclic CMP; 3-Hydroxypropanoate; Orotidine 5'-phosphate; Pseudouridine 5'-phosphate; (R)-3-Amino-2-methylpropanoate; dUDP; 3'-UMP; Carbamate; Pseudouridine; Methylmalonate; 2',3'-Cyclic CMP; 2',3'-Cyclic UMP; 5-Methylcytosine; 3-Ureidopropionate; 5-Hydroxymethyldeoxycytidylate; 5-Methylbarbiturate; 3'-CMP; P1,P4-Bis(5'-uridyl) tetraphosphate; 2'-Deoxy-5-hydroxymethylcytidine-5'-diphosphate; 2'-Deoxy-5-hydroxymethylcytidine-5'-triphosphate; 3-Oxo-3-ureidopropanoate; (Z)-3-Ureidoacrylate peracid; (Z)-3-Peroxyaminoacrylate; Aminoacrylate; Ureidoacrylate; 3-Oxo-3-ureidoisobutyrate; (R)-5,6-Dihydrothymine; (R)-3-Ureidoisobutyrate; 3',5'-Cyclic UMP

This pathway is Pyrimidine metabolism - Thermoanaerobacterium thermosaccharolyticum DSM 571.
KEGG pathway ttm00240
Class: Metabolism > Nucleotide metabolism

[Modules complete in this genome]
* Pyrimidine ribonucleotide biosynthesis, UMP => UDP/UTP,CDP/CTP (M00052)

[Related pathways]
* Pentose phosphate pathway; Arginine biosynthesis; Alanine, aspartate and glutamate metabolism; Valine, leucine and isoleucine degradation; beta-Alanine metabolism
